Protein biosynthesis > organelle machinery > plastidial ribosome > small ribosomal subunit proteome > component psRPS16
Oryza sativa Kitaake, MapMan bin assignment (PLAZA 5.0)

Identifier: 17.7.2.2.16
Parent bin: Protein biosynthesis > organelle machinery > plastidial ribosome > small ribosomal subunit proteome

Genes assigned to this bin (2):
- OsKitaake04g165100
- OsKitaake10g097401
